Organism: Manihot esculenta
Source: MapMan bin assignment (MapMan store resource 540)

Oxidoreductase (2):
LOC110600725, LOC110605276

Isomerase (1):
LOC110628713

Isomerase (1):
LOC110608995

Isomerase (5):
- LOC110613459 (protein disulfide isomerase-like 1-6)
- LOC110606555 (protein disulfide-isomerase)
- LOC110626820 (protein disulfide isomerase-like 1-4)
- LOC110609395 (protein disulfide-isomerase)
- LOC110612777 (protein disulfide isomerase-like 1-4)

Isomerase (3):
LOC110614747 LOC110623350 LOC110626654

Isomerase (2):
LOC110614747, LOC110623350

MapMan bin: Protein modification > cysteine disulfide formation > endoplasmic reticulum
Identifier: 18.12.1
Parent bin: Protein modification > cysteine disulfide formation
Child terms with annotated genes: Protein modification > cysteine disulfide formation > endoplasmic reticulum > thiol-disulfide oxidoreductase (ERO) (2); Protein modification > cysteine disulfide formation > endoplasmic reticulum > protein disulfide isomerase (PDI-M) (1); Protein modification > cysteine disulfide formation > endoplasmic reticulum > protein disulfide isomerase (PDI-B) (1); Protein modification > cysteine disulfide formation > endoplasmic reticulum > protein disulfide isomerase (PDI-L) (5); Protein modification > cysteine disulfide formation > endoplasmic reticulum > protein disulfide isomerase (PDI-A) (3); Protein modification > cysteine disulfide formation > endoplasmic reticulum > protein disulfide isomerase (PDI-S) (2)
